Flagellar assembly - Halobacillus shinanisalinarum
KEGG pathway hshi02040
Organism: Halobacillus shinanisalinarum (Prokaryotes > Bacteria > Bacilli > Halobacillus)
Derived from the reference map by orthology, which does not show that the pathway is active here.
Class: Cellular Processes > Cell motility

Genes
fliE (MUO14_23015): flagellar hook-basal body complex protein FliE [K02408]
fliF (MUO14_23020): flagellar M-ring protein FliF [K02409]
fliG (MUO14_23025): flagellar motor switch protein FliG [K02410]
fliH (MUO14_23030): flagellar assembly protein FliH [K02411]
fliI (MUO14_23035): flagellar protein export ATPase FliI [K02412; EC 7.4.2.8]
fliJ (MUO14_23040): flagellar export protein FliJ [K02413]
fliL (MUO14_23075): flagellar basal body-associated protein FliL [K02415]
fliM (MUO14_23080): flagellar motor switch protein FliM [K02416]
fliY (MUO14_23085): flagellar motor switch phosphatase FliY [K02417]
MUO14_23095: flagellar biosynthetic protein FliO [K02418]
fliP (MUO14_23100): flagellar type III secretion system pore protein FliP [K02419]
fliQ (MUO14_23105): flagellar biosynthesis protein FliQ [K02420]
fliR (MUO14_23110): flagellar type III secretion system protein FliR [K02421]
flhA (MUO14_23120): flagellar biosynthesis protein FlhA [K02400]
flhB (MUO14_23115): flagellar biosynthesis protein FlhB [K02401]
flgB (MUO14_23005): flagellar basal body rod protein FlgB [K02387]
flgC (MUO14_23010): flagellar basal body rod protein FlgC [K02388]
flgD (MUO14_23055): flagellar hook assembly protein FlgD [K02389]
flgG (MUO14_23065): flagellar basal body rod protein FlgG [K02390]
MUO14_08455: flagellar hook-basal body protein [K02391]
MUO14_08450: flagellar hook-basal body protein [K02392]
flgK (MUO14_05450): flagellar hook-associated protein FlgK [K02396]
flgL (MUO14_05445): flagellar hook-associated protein FlgL [K02397]
MUO14_05385: flagellar hook-associated protein 2 [K02407]
fliS (MUO14_05380): flagellar export chaperone FliS [K02422]
motP (MUO14_04080): flagellar motor protein MotP [K02556]
motB (MUO14_04075): flagellar motor protein MotB [K02557]
flgM (MUO14_05460): flagellar biosynthesis anti-sigma factor FlgM [K02398]
MUO14_18505: amino acid ABC transporter substrate-binding protein [K02424]
MUO14_19035: transporter substrate-binding domain-containing protein [K02424]
rpoD (MUO14_01860): RNA polymerase sigma factor RpoD [K03086]
rpoN (MUO14_06580): RNA polymerase factor sigma-54 [K03092]
MUO14_23160: FliA/WhiG family RNA polymerase sigma factor [K02405]
